Purine salvage in Thermodesulfomicrobium WS

Genome GCF_027925145.1 (Thermodesulfobacteriota); 3 of 5 orthologous groups present.

- XapA, Purine nucleoside phosphorylase (COG0005; EC 2.4.2.1): QMF81_RS03875 (WP_281752191.1, 296 aa)
- Apt, Adenine/guanine phosphoribosyltransferases (COG0503; EC 2.4.2.7): QMF81_RS00255 (WP_281750957.1, 159 aa)
- HptA, Hypoxanthine-guanine phosphoribosyltransferase (COG0634; EC 2.4.2.8): QMF81_RS07515 (WP_281750153.1, 175 aa)
Not found in this genome: DeoD (COG0813), Hpt1 (COG2236)
